Protein lipoylation via endogenous pathway in Psychrobacter pasteurii

Class: Protein modification. Proteins placed by automatic annotation (unreviewed entries).

Sub-pathway: protein N(6)-(lipoyl)lysine from octanoyl-[acyl-carrier-protein]
Step 1 of 2: lipoyl(octanoyl) transferase (EC 2.3.1.181). Genes: lipB (A1019T_02350, A0A1R4EIQ2)
  octanoyl-[ACP] + L-lysyl-[protein] = N(6)-octanoyl-L-lysyl-[protein] + holo-[ACP] + H(+) [RHEA:17665]
Step 2 of 2: lipoyl synthase (EC 2.8.1.8). Genes: lipA (A1019T_01700, A0A1R4EGU3)
  [[Fe-S] cluster scaffold protein carrying a second [4Fe-4S](2+) cluster] + N(6)-octanoyl-L-lysyl-[protein] + 2 oxidized [2Fe-2S]-[ferredoxin] + 2 S-adenosyl-L-methionine + 4 H(+) = [[Fe-S] cluster scaffold protein] + N(6)-[(R)-dihydrolipoyl]-L-lysyl-[protein] + 4 Fe(3+) + 2 hydrogen sulfide + 2 5'-deoxyadenosine + 2 L-methionine + 2 reduced [2Fe-2S]-[ferredoxin] [RHEA:16585]
